Organism: Mycolicibacterium tokaiense. Proteins placed by automatic annotation (unreviewed entries).

Other members. Genes: mbtK (NCTC10821_00969, A0A378T9E9), lgrD (NCTC10821_05046, A0A378TL00), dhbF_1 (NCTC10821_05045, A0A378TL32), mbtB_1 (NCTC10821_05041, A0A378TMQ7), srfAB (NCTC10821_05987, A0A378TNQ0), dhbF_2 (NCTC10821_05985, A0A378TS02)

Pathway: mycobactin biosynthesis (siderophore biosynthesis) in Mycolicibacterium tokaiense.
